Subunit: TRAPPC4
Organism: Homo sapiens

Predicted complexes listed under this subunit:
- TRAPPC3, TRAPPC4 [hu.MAP]
- TRAPPC12, TRAPPC4, TRAPPC1 [hu.MAP2]
- TRAPPC3, TRAPPC6B, TRAPPC4, TRAPPC1 [Compleat, NetworkBlast]
- TRAPPC13, TRAPPC3, TRAPPC6B, TRAPPC5, TRAPPC14, TRAPPC4, TRAPPC1 [hu.MAP2]
- TRAPPC3, TRAPPC6A, TRAPPC2B, TRAPPC10, TRAPPC5, TBC1D5, TRAPPC4, TRAPPC8, TRAPPC1 [Compleat, NetworkBlast]
- TRAPPC13, TRAPPC3, TRAPPC6A, TRAPPC10, TRAPPC11, TRAPPC6B, TRAPPC5, TRAPPC14, TRAPPC12, TRAPPC9, TBC1D14, TRAPPC2L, TRAPPC4, TRAPPC8, TRAPPC1 [hu.MAP3]
- TRAPPC13, TRAPPC3, TRAPPC6A, TRAPPC2B, TRAPPC10, TRAPPC11, TRAPPC6B, TRAPPC5, TRAPPC14, TRAPPC12, TRAPPC9, BCL2L14, TRAPPC2L, TRAPPC4, TRAPPC8, TRAPPC1 [hu.MAP2]
- TRAPPC13, TRAPPC3, TRAPPC6A, TRAPPC2B, TRAPPC10, RUFY4, TRAPPC11, TRAPPC6B, TRAPPC5, TRAPPC14, TRAPPC12, TRAPPC9, BCL2L14, TBC1D14, TRAPPC2L, TRAPPC4, TRAPPC8, TRAPPC1 [hu.MAP3]
- TRAPPC13, ANP32CP, TRAPPC3, TRAPPC6A, TRAPPC2B, TRAPPC10, KANK4, RUFY4, TRAPPC11, TRAPPC6B, TRAPPC5, TRAPPC14, TRAPPC12, TRAPPC9, STMN4, TBC1D14, TRAPPC2L, TRAPPC4, TRAPPC8, TRAPPC1 [hu.MAP3]